Organism: Marchantia polymorpha
Source: MapMan bin assignment (PLAZA 5.0)

Genes assigned to this bin (1):
- Mapoly0105s0004

MapMan bin: Chromatin organisation > nucleosome remodeling > SWI/SNF chromatin remodeling complexes > plant-specific components > component DSSP-related
Identifier: 12.4.1.3.3
Parent bin: Chromatin organisation > nucleosome remodeling > SWI/SNF chromatin remodeling complexes > plant-specific components
